Bacterial chemotaxis - Brucella anthropi OAB
KEGG pathway oah02030
Organism: Brucella anthropi OAB (Prokaryotes > Bacteria > Alphaproteobacteria > Brucella)
The steps and any description are KEGG's general ones. This genome's genes are matched to them by orthology.
Class: Cellular Processes > Cell motility

Chemotaxis is the process by which cells sense chemical gradients in their environment and then move towards more favorable conditions. In chemotaxis, events at the receptors control autophosphorylation of the CheA histidine kinase, and the phosphohistidine is the substrate for the response regulator CheY, which catalyzes the transfer of the phosphoryl group to a conserved aspartate. The resulting CheY-P can interact with the switch mechanism in the motor. This interaction causes a change in behavior, such as in direction or speed of rotation of flagella.

Interactions and regulation (reference wiring, genes placed by orthology)
fliN inhibits DR92_1055 [cheY] by dephosphorylation.
DR92_1055 [cheY] acts indirectly on the complex of fliN + DR92_4030 [fliM] + DR92_4027 [fliG].
The complex of fliN + DR92_4030 [fliM] + DR92_4027 [fliG] acts indirectly on the complex of motA + DR92_4050 [motB].
Dipeptide activates DR92_3839 [dppA].

Genes
DR92_4564: cheR methyltransferase, all-alpha domain protein [K00575; EC 2.1.1.80]
DR92_4027: flagellar motor switch protein FliG [K02410]
DR92_4030: flagellar motor switch protein FliM [K02416]
fliN (DR92_4028): flagellar motor switch protein FliN [K02417]
motA (DR92_4031): chemotaxis protein MotA [K02556]
DR92_4050: chemotaxis protein MotB [K02557]
DR92_4563: cheB methylesterase family protein [K03412; EC 3.1.1.61, 3.5.1.44]
DR92_1055: two-component system, chemotaxis family, chemotaxis protein CheY [K03413]
DR92_3839: bacterial extracellular solute-binding s, 5 Middle family protein [K12368]
